L-lysine biosynthesis via DAP pathway in Brevibacillus borstelensis AK1

Class: Amino-acid biosynthesis. Proteins placed by automatic annotation (unreviewed entries).

Sub-pathway: (S)-tetrahydrodipicolinate from L-aspartate
Step 1 of 4: aspartate kinase (EC 2.7.2.4). Genes: I532_09027 (M8D9G1), I532_14578 (M8DF82), I532_00955 (M8E4D9)
  L-aspartate + ATP = 4-phospho-L-aspartate + ADP [RHEA:23776]
Step 2 of 4: aspartate-semialdehyde dehydrogenase (EC 1.2.1.11). Genes: asd (I532_00960, M8DKZ7)
  L-aspartate 4-semialdehyde + phosphate + NADP(+) = 4-phospho-L-aspartate + NADPH + H(+) [RHEA:24284]
Step 3 of 4: 4-hydroxy-tetrahydrodipicolinate synthase (EC 4.3.3.7). Genes: dapA (I532_00950, M8EFA8)
  L-aspartate 4-semialdehyde + pyruvate = (2S,4S)-4-hydroxy-2,3,4,5-tetrahydrodipicolinate + H2O + H(+) [RHEA:34171]
Step 4 of 4: 4-hydroxy-tetrahydrodipicolinate reductase (EC 1.17.1.8). Genes: dapB (I532_06105, M8DJ16)
  (S)-2,3,4,5-tetrahydrodipicolinate + NAD(+) + H2O = (2S,4S)-4-hydroxy-2,3,4,5-tetrahydrodipicolinate + NADH + H(+) [RHEA:35323]
  (S)-2,3,4,5-tetrahydrodipicolinate + NADP(+) + H2O = (2S,4S)-4-hydroxy-2,3,4,5-tetrahydrodipicolinate + NADPH + H(+) [RHEA:35331]

Sub-pathway: LL-2,6-diaminopimelate from (S)-tetrahydrodipicolinate (acetylase route)
Step 1 of 3: tetrahydrodipicolinate N-acetyltransferase (EC 2.3.1.89). Genes: dapH (I532_03130, M8DE12)
  (S)-2,3,4,5-tetrahydrodipicolinate + acetyl-CoA + H2O = L-2-acetamido-6-oxoheptanedioate + CoA [RHEA:13085]
Step 3 of 3: N-acetyldiaminopimelate deacetylase (EC 3.5.1.47). Genes: I532_03120 (M8DM83)
  N-acetyl-(2S,6S)-2,6-diaminopimelate + H2O = (2S,6S)-2,6-diaminopimelate + acetate [RHEA:20405]

Sub-pathway: LL-2,6-diaminopimelate from (S)-tetrahydrodipicolinate (succinylase route)
Step 3 of 3: succinyl-diaminopimelate desuccinylase (EC 3.5.1.18). Genes: I532_05735 (M8DB16)
  N-succinyl-(2S,6S)-2,6-diaminopimelate + H2O = (2S,6S)-2,6-diaminopimelate + succinate [RHEA:22608]

Sub-pathway: DL-2,6-diaminopimelate from LL-2,6-diaminopimelate
Step 1 of 1: diaminopimelate epimerase (EC 5.1.1.7). Genes: dapF (I532_02455, M8DDM6), dapF (I532_15043, M8E9M0)
  (2S,6S)-2,6-diaminopimelate = meso-2,6-diaminopimelate [RHEA:15393]

Sub-pathway: L-lysine from DL-2,6-diaminopimelate
Step 1 of 1: diaminopimelate decarboxylase (EC 4.1.1.20). Genes: lysA (I532_06615, M8EDX4)
  meso-2,6-diaminopimelate + H(+) = L-lysine + CO2 [RHEA:15101]
